Translation factors in Aquitalea magnusonii H3

Genome GCF_002217795.2 (Betaproteobacteria); 13 of 21 orthologous groups present.

- SUI1, Translation initiation factor 1 (eIF-1/SUI1) (COG0023): DLM_RS14280 (WP_089084689.1, 119 aa)
- TufA, Translation elongation factor EF-Tu, a GTPase (COG0050): DLM_RS21960 (WP_119313285.1, 396 aa)
- Pth, Peptidyl-tRNA hydrolase (COG0193; EC 3.1.1.29): DLM_RS17160 (WP_197715605.1, 194 aa)
  an N-acyl-L-alpha-aminoacyl-tRNA + H2O = an N-acyl-L-amino acid + a tRNA + H(+)
- PrfA, Protein chain release factor RF1 (COG0216): DLM_RS20325 (WP_089083086.1, 358 aa)
- Efp, Translation elongation factor P (EF-P)/translation initiation factor 5A (eIF-5A) (COG0231): DLM_RS14140 (WP_089084607.1, 187 aa)
- Tsf, Translation elongation factor EF-Ts (COG0264): DLM_RS09990 (WP_045844998.1, 288 aa)
- InfC, Translation initiation factor IF-3 (COG0290): DLM_RS12115 (WP_082086295.1, 174 aa)
- InfA, Translation initiation factor IF-1 (COG0361): DLM_RS11090 (WP_089086309.1, 86 aa), DLM_RS12565 (WP_089086053.1, 87 aa)
- FusA, Translation elongation factor EF-G, a GTPase (COG0480): DLM_RS22025 (WP_089083742.1, 698 aa)
- InfB, Translation initiation factor IF-2, a GTPase (COG0532): DLM_RS12930 (WP_089085987.1, 983 aa)
- PrfB, Protein chain release factor PrfB (COG1186): DLM_RS01730 (WP_119313182.1, 368 aa), DLM_RS12575 (WP_089086051.1, 133 aa)
- SelB, Selenocysteine-specific translation elongation factor SelB (COG3276): DLM_RS00985 (WP_089083974.1, 637 aa)
- PrfC, Peptide chain release factor RF-3 (COG4108): DLM_RS10135 (WP_089083191.1, 536 aa)
Not found in this genome: SUI2 (COG1093), GCD2 (COG1184), eRF1 (COG1503), GCD7 (COG1601), TIF6 (COG1976), EFB1 (COG2092), TEF1 (COG5256), GCD11 (COG5257)
